geranyl diphosphate biosynthesis

Organism: Zea mays Ki11
Source: MaizeGDB_E2P2_Ki11 E2P2 pathway table (computationally predicted pathway/genome database)

Steps:
1. prenyl diphosphate + 3-methylbut-3-en-1-yl diphosphate => geranyl diphosphate + diphosphate (EC 2.5.1.1; GPPSYN-RXN)
   enzyme: dimethylallyltranstransferase, encoded by Zm00030ab107610, Zm00030ab327720

Genes (2): Zm00030ab107610, Zm00030ab327720

Identifier: PWY-5122
Synonyms: GPP biosynthesis
Pathway class: All-trans Polyprenyl Diphosphate Biosynthesis
Linked pathways: 3-methylbut-3-en-1-yl diphosphate -> methylerythritol phosphate pathway I
Evidence in the reference record: experimental

Summary (from the reference record of this pathway):
General Information: geranyl diphosphate (geranyl pyrophosphate, GPP) is the universal precursor of several classes of compounds, including the monoterpenes, a diverse group of compounds crucial for numerous biological roles. In plants monoterpenes are involved in defence against herbivores and pathogens, allelopathic interactions and pollination. Monoterpenes are also amongst the most important constituents of flavorings and fragrances for human consumption and can serve as therapeutic agents in human medicine (for review see [PMID 11069698]). GPP is produced by geranyl pyrophosphate synthases which catalyze the condensation of 3-methylbut-3-en-1-yl diphosphate (isopentenyl pyrophosphate, IPP) with prenyl diphosphate (dimethylallyl pyrophosphate, DMAPP) following a head-to-tail mechanism. In plants GPP is synthesized in plastids; IPP and DMAPP originate from the methylerythritol phosphate pathway I.
